# Riboflavin metabolism - Pseudoalteromonas espejiana
KEGG pathway pea00740
Organism: Pseudoalteromonas espejiana (Prokaryotes > Bacteria > other Gammaproteobacteria > Pseudoalteromonas)
Derived from the reference map by orthology, which does not show that the pathway is active here.
Class: Metabolism > Metabolism of cofactors and vitamins

Riboflavin biosynthesis, plants and bacteria, GTP => riboflavin/FMN/FAD (module M00125, complete in this genome):
Step 1: GTP => 2,5-Diamino-6-(5-phospho-D-ribosylamino)pyrimidin-4(3H)-one. GTP + 4 H2O <=> Formate + 2,5-Diamino-6-(5-phospho-D-ribosylamino)pyrimidin-4(3H)-one + 2 Orthophosphate (R00425, EC 3.5.4.25). Catalysed by GTP cyclohydrolase II: ribA (PESP_a0723); 3,4-dihydroxy 2-butanone 4-phosphate synthase / GTP cyclohydrolase II: ribBA (PESP_a0879).
Step 2: 2,5-Diamino-6-(5-phospho-D-ribosylamino)pyrimidin-4(3H)-one => 5-Amino-6-(5'-phosphoribosylamino)uracil. 2,5-Diamino-6-(5-phospho-D-ribosylamino)pyrimidin-4(3H)-one + H2O <=> 5-Amino-6-(5'-phosphoribosylamino)uracil + Ammonia (R03459, EC 3.5.4.26). Catalysed by diaminohydroxyphosphoribosylaminopyrimidine deaminase / 5-amino-6-(5-phosphoribosylamino)uracil reductase: ribD (PESP_a0877).
Step 3: 5-Amino-6-(5'-phosphoribosylamino)uracil => 5-Amino-6-(5'-phospho-D-ribitylamino)uracil. 5-Amino-6-(5'-phospho-D-ribitylamino)uracil + NADP+ <=> 5-Amino-6-(5'-phosphoribosylamino)uracil + NADPH + H+ (R03458, EC 1.1.1.193). Catalysed by diaminohydroxyphosphoribosylaminopyrimidine deaminase / 5-amino-6-(5-phosphoribosylamino)uracil reductase: ribD.
Step 4: 5-Amino-6-(5'-phospho-D-ribitylamino)uracil => 5-Amino-6-(1-D-ribitylamino)uracil. 5-Amino-6-(5'-phospho-D-ribitylamino)uracil + H2O <=> 5-Amino-6-(1-D-ribitylamino)uracil + Orthophosphate (R07280, EC 3.1.3.104). Catalysed by FMN hydrolase / 5-amino-6-(5-phospho-D-ribitylamino)uracil phosphatase: PESP_a0110.
Step 5: New starting compound: D-Ribulose 5-phosphate => L-3,4-Dihydroxybutan-2-one 4-phosphate. D-Ribulose 5-phosphate <=> L-3,4-Dihydroxybutan-2-one 4-phosphate + Formate (R07281, EC 4.1.99.12). Catalysed by 3,4-dihydroxy 2-butanone 4-phosphate synthase: ribB (PESP_a2370); 3,4-dihydroxy 2-butanone 4-phosphate synthase / GTP cyclohydrolase II: ribBA.
Step 6: 5-Amino-6-(1-D-ribitylamino)uracil + L-3,4-Dihydroxybutan-2-one 4-phosphate => 6,7-Dimethyl-8-(D-ribityl)lumazine. 5-Amino-6-(1-D-ribitylamino)uracil + L-3,4-Dihydroxybutan-2-one 4-phosphate <=> 6,7-Dimethyl-8-(D-ribityl)lumazine + 2 H2O + Orthophosphate (R04457, EC 2.5.1.78). Catalysed by 6,7-dimethyl-8-ribityllumazine synthase: ribH (PESP_a0880).
Step 7: 6,7-Dimethyl-8-(D-ribityl)lumazine => Riboflavin. 2 6,7-Dimethyl-8-(D-ribityl)lumazine <=> Riboflavin + 5-Amino-6-(1-D-ribitylamino)uracil (R00066, EC 2.5.1.9). Catalysed by riboflavin synthase: ribE (PESP_a0878), ribE (PESP_a2165).
Step 8: Riboflavin => FMN. ATP + Riboflavin <=> ADP + FMN (R00549, EC 2.7.1.26). Catalysed by riboflavin kinase / FMN adenylyltransferase: ribF (PESP_a2741).
Step 9: FMN => FAD. ATP + FMN <=> Diphosphate + FAD (R00161, EC 2.7.7.2). Catalysed by riboflavin kinase / FMN adenylyltransferase: ribF.

Further reactions:
FMN => Riboflavin. FMN + H2O <=> Riboflavin + Orthophosphate (R00548, EC 3.1.3.102). Catalysed by FMN hydrolase / 5-amino-6-(5-phospho-D-ribitylamino)uracil phosphatase: PESP_a0110.
Riboflavin => Reduced riboflavin. Reduced riboflavin + NADP+ <=> Riboflavin + NADPH + H+ (R05707, EC 1.5.1.41). Catalysed by NAD(P)H-flavin reductase: fre (PESP_a0127).
FMN => Reduced FMN. Reduced FMN + NAD+ <=> FMN + NADH + H+ (R05705, EC 1.5.1.41). Catalysed by NAD(P)H-flavin reductase: fre.
Dimethylallyl phosphate + Reduced FMN => Prenylated FMNH2. Dimethylallyl phosphate + Reduced FMN <=> Prenylated FMNH2 + Orthophosphate (R11225, EC 2.5.1.129). Catalysed by flavin prenyltransferase: ubiX (PESP_a0973).
Riboflavin => Reduced riboflavin. Reduced riboflavin + NAD+ <=> Riboflavin + NADH + H+ (R09750, EC 1.5.1.41). Catalysed by NAD(P)H-flavin reductase: fre.
Dimethylallyl diphosphate => Dimethylallyl phosphate. Dimethylallyl diphosphate + H2O <=> Dimethylallyl phosphate + Orthophosphate (R12896, EC 3.6.1.-). Catalysed by ADP-ribose diphosphatase: nudF (PESP_a0646); phosphatase NudJ: nudJ (PESP_a2113).

Modules complete in this genome:
Riboflavin biosynthesis, plants and bacteria, GTP => riboflavin/FMN/FAD (M00125)
